IMP biosynthesis via de novo pathway in Thamnophis sirtalis

Class: Purine metabolism. Proteins placed by automatic annotation (unreviewed entries).

Sub-pathway: 5-amino-1-(5-phospho-D-ribosyl)imidazole from N(2)-formyl-N(1)-(5-phospho-D-ribosyl)glycinamide
Step 2 of 2: phosphoribosylformylglycinamidine cyclo-ligase (EC 6.3.3.1); phosphoribosylamine--glycine ligase (EC 6.3.4.13); phosphoribosylglycinamide formyltransferase 1 (EC 2.1.2.2). Genes: LOC106552129 (A0A6I9YNR2)
  2-formamido-N(1)-(5-O-phospho-beta-D-ribosyl)acetamidine + ATP = 5-amino-1-(5-phospho-beta-D-ribosyl)imidazole + ADP + phosphate + H(+) [RHEA:23032]
  5-phospho-beta-D-ribosylamine + glycine + ATP = N(1)-(5-phospho-beta-D-ribosyl)glycinamide + ADP + phosphate + H(+) [RHEA:17453]
  N(1)-(5-phospho-beta-D-ribosyl)glycinamide + (6R)-10-formyltetrahydrofolate = N(2)-formyl-N(1)-(5-phospho-beta-D-ribosyl)glycinamide + (6S)-5,6,7,8-tetrahydrofolate + H(+) [RHEA:15053]

Sub-pathway: 5-amino-1-(5-phospho-D-ribosyl)imidazole-4-carboxamide from 5-amino-1-(5-phospho-D-ribosyl)imidazole-4-carboxylate
Step 2 of 2: adenylosuccinate lyase (EC 4.3.2.2). Genes: ADSL (A0A6I9XRW1)
  (2S)-2-[5-amino-1-(5-phospho-beta-D-ribosyl)imidazole-4-carboxamido]succinate = 5-amino-1-(5-phospho-beta-D-ribosyl)imidazole-4-carboxamide + fumarate [RHEA:23920]
  N(6)-(1,2-dicarboxyethyl)-AMP = fumarate + AMP [RHEA:16853]

Sub-pathway: IMP from 5-formamido-1-(5-phospho-D-ribosyl)imidazole-4-carboxamide
Step 1 of 1: IMP cyclohydrolase (EC 3.5.4.10); phosphoribosylaminoimidazolecarboxamide formyltransferase (EC 2.1.2.3). Genes: ATIC (A0A6I9XRE2)
  IMP + H2O = 5-formamido-1-(5-phospho-D-ribosyl)imidazole-4-carboxamide [RHEA:18445]
  (6R)-10-formyltetrahydrofolate + 5-amino-1-(5-phospho-beta-D-ribosyl)imidazole-4-carboxamide = 5-formamido-1-(5-phospho-D-ribosyl)imidazole-4-carboxamide + (6S)-5,6,7,8-tetrahydrofolate [RHEA:22192]
  10-formyldihydrofolate + 5-amino-1-(5-phospho-beta-D-ribosyl)imidazole-4-carboxamide = 5-formamido-1-(5-phospho-D-ribosyl)imidazole-4-carboxamide + 7,8-dihydrofolate [RHEA:59144]

Sub-pathway: N(1)-(5-phospho-D-ribosyl)glycinamide from 5-phospho-alpha-D-ribose 1-diphosphate
Step 1 of 2: amidophosphoribosyltransferase (EC 2.4.2.14). Genes: PPAT (A0A6I9YXV0)
  5-phospho-beta-D-ribosylamine + L-glutamate + diphosphate = 5-phospho-alpha-D-ribose 1-diphosphate + L-glutamine + H2O [RHEA:14905]

Not placed at a step:
Other members. Genes: LOC106546638 (A0A6I9Y9P3), PAICS (A0A6I9YWU4)
